# Cell wall organisation > cellulose > cellulose synthase complex (CSC) > microtubule-dependent CSC insertion > regulatory protein (CMU)

Organism: Magnolia biondii
Source: MapMan bin assignment (PLAZA 5.0)

Genes assigned to this bin (6):
MBI06_g06506_MAGBIO MBI07_g12802_MAGBIO MBI07_g42469_MAGBIO MBI10_g09177_MAGBIO MBI16_g05645_MAGBIO MBI16_g05646_MAGBIO

Identifier: 21.1.1.4.3
Parent bin: Cell wall organisation > cellulose > cellulose synthase complex (CSC) > microtubule-dependent CSC insertion
